# Histidine metabolism - Shigella boydii CDC 3083-94 (serotype 18)
KEGG pathway sbc00340
Organism: Shigella boydii CDC 3083-94 (serotype 18) (Prokaryotes > Bacteria > Enterobacteria > Shigella)
Projected from a reference pathway through KEGG orthologs, so not all of it need apply to this organism.
Class: Metabolism > Amino acid metabolism

[Histidine biosynthesis, PRPP => histidine (module M00026, complete in this genome)]
1) 5-Phospho-alpha-D-ribose 1-diphosphate <=> 1-(5-Phospho-D-ribosyl)-ATP. 1-(5-Phospho-D-ribosyl)-ATP + Diphosphate <=> ATP + 5-Phospho-alpha-D-ribose 1-diphosphate (R01071, EC 2.4.2.17). Catalysed by ATP phosphoribosyltransferase: hisG (SbBS512_E1213).
2) 1-(5-Phospho-D-ribosyl)-ATP => Phosphoribosyl-AMP. 1-(5-Phospho-D-ribosyl)-ATP + H2O <=> Phosphoribosyl-AMP + Diphosphate (R04035, EC 3.6.1.31). Catalysed by phosphoribosyl-AMP cyclohydrolase / phosphoribosyl-ATP pyrophosphohydrolase: hisIE (SbBS512_E1206).
3) Phosphoribosyl-AMP => 5-(5-Phospho-D-ribosylaminoformimino)-1-(5-phosphoribosyl)-imidazole-4-carboxamide. Phosphoribosyl-AMP + H2O <=> 5-(5-Phospho-D-ribosylaminoformimino)-1-(5-phosphoribosyl)-imidazole-4-carboxamide (R04037, EC 3.5.4.19). Catalysed by phosphoribosyl-AMP cyclohydrolase / phosphoribosyl-ATP pyrophosphohydrolase: hisIE.
4) 5-(5-Phospho-D-ribosylaminoformimino)-1-(5-phosphoribosyl)-imidazole-4-carboxamide <=> N-(5'-Phospho-D-1'-ribulosylformimino)-5-amino-1-(5''-phospho-D-ribosyl)-4-imidazolecarboxamide (R04640, EC 5.3.1.16). Catalysed by phosphoribosylformimino-5-aminoimidazole carboxamide ribotide isomerase: hisA (SbBS512_E1208).
5) N-(5'-Phospho-D-1'-ribulosylformimino)-5-amino-1-(5''-phospho-D-ribosyl)-4-imidazolecarboxamide => D-erythro-1-(Imidazol-4-yl)glycerol 3-phosphate. N-(5'-Phospho-D-1'-ribulosylformimino)-5-amino-1-(5''-phospho-D-ribosyl)-4-imidazolecarboxamide + L-Glutamine <=> D-erythro-1-(Imidazol-4-yl)glycerol 3-phosphate + 1-(5'-Phosphoribosyl)-5-amino-4-imidazolecarboxamide + L-Glutamate (R04558, EC 4.3.2.10). Catalysed by imidazole glycerol-phosphate synthase subunit HisF: hisF (SbBS512_E1207); imidazole glycerol-phosphate synthase subunit HisH: hisH (SbBS512_E1209).
6) D-erythro-1-(Imidazol-4-yl)glycerol 3-phosphate => 3-(Imidazol-4-yl)-2-oxopropyl phosphate. D-erythro-1-(Imidazol-4-yl)glycerol 3-phosphate <=> 3-(Imidazol-4-yl)-2-oxopropyl phosphate + H2O (R03457, EC 4.2.1.19). Catalysed by imidazoleglycerol-phosphate dehydratase / histidinol-phosphatase: hisB (SbBS512_E1210).
7) 3-(Imidazol-4-yl)-2-oxopropyl phosphate <=> L-Histidinol phosphate. L-Histidinol phosphate + 2-Oxoglutarate <=> 3-(Imidazol-4-yl)-2-oxopropyl phosphate + L-Glutamate (R03243, EC 2.6.1.9). Catalysed by histidinol-phosphate aminotransferase: hisC (SbBS512_E1211).
8) L-Histidinol phosphate => L-Histidinol. L-Histidinol phosphate + H2O <=> L-Histidinol + Orthophosphate (R03013, EC 3.1.3.15). Catalysed by imidazoleglycerol-phosphate dehydratase / histidinol-phosphatase: hisB.
9) L-Histidinol => L-Histidinal. L-Histidinol + NAD+ <=> L-Histidinal + NADH + H+ (R03012, EC 1.1.1.23). Catalysed by histidinol dehydrogenase: hisD (SbBS512_E1212).
10) L-Histidinal => L-Histidine. L-Histidinal + H2O + NAD+ <=> L-Histidine + NADH + H+ (R01163, EC 1.1.1.23). Catalysed by histidinol dehydrogenase: hisD.

[Modules complete in this genome]
- Histidine biosynthesis, PRPP => histidine (M00026)
